# Monobactam biosynthesis - Brevundimonas subvibrioides
KEGG pathway bsb00261
Organism: Brevundimonas subvibrioides (Prokaryotes > Bacteria > Alphaproteobacteria > Brevundimonas)
Genes are placed on KEGG's reference pathway by orthology. The organism may not use every step.
Class: Metabolism > Biosynthesis of other secondary metabolites

## Reactions
  L-Aspartate => 4-Phospho-L-aspartate. ATP + L-Aspartate <=> ADP + 4-Phospho-L-aspartate (R00480, EC 2.7.2.4). Catalysed by aspartate kinase: Bresu_0312.
  Sulfate => Adenylyl sulfate. ATP + Sulfate <=> Diphosphate + Adenylyl sulfate (R00529, EC 2.7.7.4). Catalysed by bifunctional enzyme CysN/CysC: Bresu_1492; sulfate adenylyltransferase subunit 2: Bresu_1493.
  Pyruvate + L-Aspartate 4-semialdehyde => (2S,4S)-4-Hydroxy-2,3,4,5-tetrahydrodipicolinate. L-Aspartate 4-semialdehyde + Pyruvate <=> (2S,4S)-4-Hydroxy-2,3,4,5-tetrahydrodipicolinate + H2O (R10147, EC 4.3.3.7). Catalysed by 4-hydroxy-tetrahydrodipicolinate synthase: Bresu_2515.
  (2S,4S)-4-Hydroxy-2,3,4,5-tetrahydrodipicolinate => 2,3,4,5-Tetrahydrodipicolinate. 2,3,4,5-Tetrahydrodipicolinate + NAD+ + H2O <=> (2S,4S)-4-Hydroxy-2,3,4,5-tetrahydrodipicolinate + NADH + H+ (R04198, EC 1.17.1.8). Catalysed by 4-hydroxy-tetrahydrodipicolinate reductase: Bresu_0386.
  (2S,4S)-4-Hydroxy-2,3,4,5-tetrahydrodipicolinate => 2,3,4,5-Tetrahydrodipicolinate. 2,3,4,5-Tetrahydrodipicolinate + NADP+ + H2O <=> (2S,4S)-4-Hydroxy-2,3,4,5-tetrahydrodipicolinate + NADPH + H+ (R04199, EC 1.17.1.8). Catalysed by 4-hydroxy-tetrahydrodipicolinate reductase: Bresu_0386.

## Other genes on the map
  Bresu_0445: aspartate-semialdehyde dehydrogenase [K00133; EC 1.2.1.11]
